Vesicle trafficking > endocytic trafficking > ESCRT-mediated sorting > ESCRT-regulatory factor (ISTL)
Punica granatum, MapMan bin assignment (PLAZA 5.0)

Identifier: 22.4.1.5
Parent bin: Vesicle trafficking > endocytic trafficking > ESCRT-mediated sorting

Genes assigned to this bin (9):
- PGR142G0195
- PGR042G1913
- PGR102G0710
- PGR102G1485
- PGR102G2987
- PGR119G1953
- PGR102G1203
- PGR142G0567
- PGR119G0378
